Organism: Mus musculus (translated from human by orthology)
Evidence: text mining, prediction, high-throughput screens or automatic expansion of pathway diagrams; not curated as such by hand

Text-mined or predicted regulation:
1. Transcription factors without a cited paper, each regulates transcription of [this gene product]: Cebpa, Ctcf, E2f4, Egr1, Ets1, Fos, Foxa1, Foxp1, Gata3, Hnf4a, Mitf, Prdm14, Runx1, Spi1, Stat1, Tal1, Tfap2c, Znf263 [PAZAR, DoRothEA confidence D]; Pcgf2 [ReMap, DoRothEA confidence D]

Target: Dock3
Identifier: F8VPQ1